7-cyano-7-deazaguanine biosynthesis in Zhouia amylolytica AD3

Class: Purine metabolism. Proteins placed by automatic annotation (unreviewed entries).

Member: 6-carboxytetrahydropterin synthase (EC 4.1.2.50). Genes: P278_26930 (W2UKU4), P278_03660 (W2URZ5)
  7,8-dihydroneopterin 3'-triphosphate + H2O = 6-carboxy-5,6,7,8-tetrahydropterin + triphosphate + acetaldehyde + 2 H(+) [RHEA:27966]
Member: 7-carboxy-7-deazaguanine synthase (EC 4.3.99.3). Genes: queE (P278_02250, W2US77)
  6-carboxy-5,6,7,8-tetrahydropterin + H(+) = 7-carboxy-7-carbaguanine + NH4(+) [RHEA:27974]
